L-isoleucine biosynthesis in Cryobacterium arcticum

Class: Amino-acid biosynthesis. Proteins placed by automatic annotation (unreviewed entries).

Sub-pathway: L-isoleucine from 2-oxobutanoate
Step 1 of 4: acetolactate synthase (EC 2.2.1.6). Genes: PA27867_2250 (A0A1B1BKQ2), PA27867_2251 (A0A1B1BLF6), CTB96_15300 (A0A317ZNB9), CTB96_15295 (A0A317ZNI5)
  2 pyruvate + H(+) = (2S)-2-acetolactate + CO2 [RHEA:25249]
Step 2 of 4: ketol-acid reductoisomerase (NADP(+)) (EC 1.1.1.86); ketol-acid reductoisomerase [NAD(P)(+)] (EC 1.1.1.383). Genes: ilvC (PA27867_2249, A0A1B1BKY6)
  (2R)-2,3-dihydroxy-3-methylbutanoate + NADP(+) = (2S)-2-acetolactate + NADPH + H(+) [RHEA:22068]
  (2R,3R)-2,3-dihydroxy-3-methylpentanoate + NADP(+) = (S)-2-ethyl-2-hydroxy-3-oxobutanoate + NADPH + H(+) [RHEA:13493]
Step 3 of 4: dihydroxy-acid dehydratase (EC 4.2.1.9). Genes: ilvD (PA27867_2252, A0A1B1BL32), ilvD (CTB96_15305, A0A317ZSF5)
  (2R,3R)-2,3-dihydroxy-3-methylpentanoate = (S)-3-methyl-2-oxopentanoate + H2O [RHEA:27694]
  (2R)-2,3-dihydroxy-3-methylbutanoate = 3-methyl-2-oxobutanoate + H2O [RHEA:24809]
Step 4 of 4: branched-chain-amino-acid transaminase (EC 2.6.1.42). Genes: CTB96_15250 (A0A317ZNA7)
  L-leucine + 2-oxoglutarate = 4-methyl-2-oxopentanoate + L-glutamate [RHEA:18321]
  L-isoleucine + 2-oxoglutarate = (S)-3-methyl-2-oxopentanoate + L-glutamate [RHEA:24801]
  L-valine + 2-oxoglutarate = 3-methyl-2-oxobutanoate + L-glutamate [RHEA:24813]
Step 4 of 4: branched-chain-amino-acid transaminase (EC 2.6.1.42). Genes: PA27867_2240 (A0A1B1BKP5)
  L-isoleucine + 2-oxoglutarate = (S)-3-methyl-2-oxopentanoate + L-glutamate [RHEA:24801]
  L-valine + 2-oxoglutarate = 3-methyl-2-oxobutanoate + L-glutamate [RHEA:24813]
  L-leucine + 2-oxoglutarate = 4-methyl-2-oxopentanoate + L-glutamate [RHEA:18321]

Not placed at a step:
Other members. Genes: PA27867_2341 (A0A1B1BKZ1), ilvC (CTB96_15290, A0A317ZNC9), CTB96_15690 (A0A317ZTQ4)
